Exchange and demand reactions in Roseateles depolymerans KCTC 42856
Subsystem of EMBL GEMs Roseateles depolymerans KCTC 42856, a genome-scale metabolic model of Roseateles depolymerans KCTC 42856. It holds 187 reactions.

Boundary reactions, extracellular space, both ways: D-Glucose; H2O; 1,4-alpha-D-glucan; 2',3'-Cyclic AMP; 2',3'-Cyclic CMP; 2',3'-Cyclic GMP; 2',3'-Cyclic UMP; H+; 2-Phosphoglycolate; 3,4-Dihydroxybenzoate; L-Leucine; 3'-AMP; 3'-cmp; 3'-GMP; 3-Methylbutanoic acid; 3-Oxoadipate; 3'-UMP; 4-Hydroxy-L-threonine; Chloride; Dextrin; Starch; L-Arabinose; Acetaldehyde; Acetate; Cis-Aconitate; Phosphate; Inosine; Ammonium; 2-Oxoglutarate; L-Malate; L-Glutamine; L-Threonine; AMP; Maltose; Maltotriose; Amylose (n=300 repeat units, alpha-1,4-glc); D Arabinose; Fe3+; L-Lysine; Ornithine; L-Aspartate; L-Phenylalanine; Arsenite; Arsenate; Potassium; L-Proline; Methanol; Butyrate (n-C4:0); Benzoate; Calcium; 1,5-Diaminopentane; Citrate; Magnesium; Mn2+; Co2+; Zinc; Succinate; Formate; Cold adapted KDO(2)-lipid (A); Oxalate; CMP; CO2; Cu2+; Cu+; Cyanate; O2; L-Glutamate; Deoxyadenosine; DAMP; Decanoate (n-C10:0); DCMP; Deoxycytidine; Dodecanoate (n-C12:0); 2-Dehydro-3-deoxy-D-gluconate; DGMP; Deoxyguanosine; Dihydroxyacetone; Deoxyribose; DTMP; Phosphoethanolamine KDO(2)-lipid (A); D-Galacturonate; Hexadecanoate (n-C16:0); Hexadecenoate (n-C16:1); Octadecanoate (n-C18:0); Octadecenoate (n-C18:1); Tetradecanoate (n-C14:0); Ethanolamine; Ethanol; H2; Fe2+; Enterochelin; Fe-enterobactin; D-Fructose; Fumarate; Sn-Glycero-3-phosphocholine; Sn-Glycero-3-phospho-1-inositol; Glycerophosphoserine; D-Galactose; Beta D-Galactose; D Galactarate; D-Galactarate; Reduced glutathione; D-Gluconate; D-Glucarate; D-Glucuronate; Glycerol 3-phosphate; D-Glyceraldehyde; Glycine betaine; Glycerol 2-phosphate; (R)-Glycerate; Glycogen (n=1500 repeat units) (glc alpha 1,4/6 glc); Glycogen; Glycerol; 4-Amino-4-deoxy-L-arabinose modified core oligosaccharide lipid A (G. metallireducens, variant 1); GMP; Guanosine; Oxidized glutathione; Hydrogen peroxide; Guanine; Hydrogen sulfide; 3-hydroxycinnamic acid; 4-Hydroxyphenylacetate; 3-(3-hydroxy-phenyl)propionate; Hypoxanthine; Hexanoate (n-C6:0); Taurine; Isobutyrate; L-Isoleucine; IMP; KDO(2)-lipid IV(A); Lactose; L-Lactate; Laminaribiose; Laminarin (n=30 repeat units, beta -1,3 glc); D-Malate; Maltoheptaose; Maltohexaose; Maltopentaose; Maltotetraose; Melibiose; L-Methionine; Molybdate; NMN; Nitrite; UMP; N Ribosylnicotinamide C11H15N2O5; Nitrate; Nitric oxide; Uridine; Oxaloacetate.

Boundary reactions, extracellular space, both ways: Octanoate (n-C8:0); Orotate; Phenylacetic acid; (R)-Pantothenate; Propionate (n-C3:0); L-Prolinylglycine; Putrescine; Pyridoxine; Pyruvate; Sulfate; L-Tryptophan; L-Valine; Spermidine; Urea; D-Ribose; Salmochelin-S4-Fe-III; Salmochelin-S4; Shikimate; Sulfite; Sulfur; D-tartrate; Thymidine; Toluene; Trehalose; Thiosulfate; Tetradecenoate (n-C14:1); Uracil; Xanthosine 5'-phosphate; Xanthosine; D-Xylose.

Boundary reactions, cytosol, leaves the system: 2-Octaprenyl-6-hydroxyphenol; 4-Hydroxy-benzyl alcohol; 5'-deoxyribose; Bis-molybdopterin guanine dinucleotide; Heme O; Lipoate (protein bound); Siroheme.